Organism: Microvirga lupini. Proteins placed by automatic annotation (unreviewed entries).

Sub-pathway: chorismate from D-erythrose 4-phosphate and phosphoenolpyruvate
Step 2 of 7: 3-dehydroquinate synthase (EC 4.2.3.4). Genes: aroB (FHR70_000133, A0A7W4YVL4)
  7-phospho-2-dehydro-3-deoxy-D-arabino-heptonate = 3-dehydroquinate + phosphate [RHEA:21968]
Step 3 of 7: 3-dehydroquinate dehydratase (EC 4.2.1.10). Genes: aroQ (FHR70_002506, A0A7W4VM90), aroQ (FHR70_001198, A0A7W4YWP0)
  3-dehydroquinate = 3-dehydroshikimate + H2O [RHEA:21096]
Step 4 of 7: shikimate dehydrogenase (NADP(+)) (EC 1.1.1.25). Genes: aroE (FHR70_004099, A0A7W4VPM0), FHR70_004414 (A0A7W4VQ71), aroE (FHR70_001197, A0A7W4YV82)
  shikimate + NADP(+) = 3-dehydroshikimate + NADPH + H(+) [RHEA:17737]
Step 5 of 7: shikimate kinase (EC 2.7.1.71). Genes: aroK (FHR70_000134, A0A7W4VH37)
  shikimate + ATP = 3-phosphoshikimate + ADP + H(+) [RHEA:13121]
Step 6 of 7: 3-phosphoshikimate 1-carboxyvinyltransferase (EC 2.5.1.19). Genes: aroA (FHR70_000562, A0A7W4VJ38)
  3-phosphoshikimate + phosphoenolpyruvate = 5-O-(1-carboxyvinyl)-3-phosphoshikimate + phosphate [RHEA:21256]
Step 7 of 7: chorismate synthase (EC 4.2.3.5). Genes: aroC (FHR70_001860, A0A7W4VKI3)
  5-O-(1-carboxyvinyl)-3-phosphoshikimate = chorismate + phosphate [RHEA:21020]

Pathway: chorismate biosynthesis (metabolic intermediate biosynthesis) in Microvirga lupini.
